Organism: Erigeron canadensis
Source: MapMan bin assignment (PLAZA 5.0)

Genes assigned to this bin (2):
- ECA238G0776
- ECA238G3849

MapMan bin: Vesicle trafficking > post-Golgi trafficking > clathrin coated vesicle (CCV) machinery > TPLATE cargo co-adaptor complex > component EH
Identifier: 22.3.1.7.7
Parent bin: Vesicle trafficking > post-Golgi trafficking > clathrin coated vesicle (CCV) machinery > TPLATE cargo co-adaptor complex
